Organism: Mycobacteroides abscessus ATCC 19977, genome GCF_000069185.1 (Actinomycetota); 11 of 18 orthologous groups of one pathway present.

- GlpA, Glycerol-3-phosphate dehydrogenase (COG0578; EC 1.1.5.3): MAB_RS18530 (WP_005080751.1, 593 aa), MAB_RS19665 (WP_005094578.1, 481 aa)
- GpsA, Glycerol-3-phosphate dehydrogenase (COG0240; EC 1.1.1.94): MAB_RS16660 (WP_005056906.1, 326 aa), MAB_RS19850 (WP_005061547.1, 340 aa)
- DAK1, Dihydroxyacetone kinase (COG2376; EC 2.7.1.29;EC 2.7.1.121): MAB_RS01125 (WP_005112898.1, 554 aa)
- LldD, Isopentenyl-diphosphate delta-isomerase (COG1304; EC 5.3.3.2): MAB_RS10855 (WP_005086552.1, 384 aa), MAB_RS16425 (WP_005087725.1, 322 aa), MAB_RS19420 (WP_005112048.1, 392 aa)
- Dxr, 1-deoxy-D-xylulose 5-phosphate reductoisomerase (COG0743; EC 1.1.1.267): MAB_RS16080 (WP_005111635.1, 389 aa)
- IspA, Geranylgeranyl pyrophosphate synthase (COG0142; EC 2.5.1.10): MAB_RS10195 (WP_171512886.1, 351 aa), MAB_RS19915 (WP_005094629.1, 328 aa)
- IspD, 2-C-methyl-D-erythritol 4-phosphate cytidylyltransferase (COG1211; EC 2.7.7.60): MAB_RS03035 (WP_074324290.1, 225 aa)
- IspE, 4-diphosphocytidyl-2-C-methyl-D-erythritol 2-phosphate synthase (COG1947; EC 2.7.1.148): MAB_RS05925 (WP_021269012.1, 327 aa)
- IspF, 2-C-methyl-D-erythritol 2,4-cyclodiphosphate synthase (COG0245; EC 4.6.1.12): MAB_RS03040 (WP_005064989.1, 158 aa)
- IspG, 4-hydroxy-3-methylbut-2-enyl diphosphate synthase IspG/GcpE (COG0821; EC 1.17.7.1;EC 1.17.7.3): MAB_RS16070 (WP_005081652.1, 395 aa)
- IspH, 4-Hydroxy-3-methylbut-2-enyl diphosphate reductase IspH (COG0761; EC 1.17.7.4): MAB_RS06520 (WP_012296404.1, 337 aa)
Not found in this genome: GldA (COG0371), PksG (COG3425), HMG1 (COG1257), ERG12 (COG1577), ERG8 (COG3890), MVD1 (COG3407), Idi (COG1443)

Pathway or system: Isoprenoid biosynthesis.
